EMBL GEMs Methylomarinum vadi IT 4, a genome-scale metabolic model of Methylomarinum vadi IT 4: subsystems with one or two reactions
The model file names no subsystems; reactions are grouped by the subsystem or pathway that their identifiers have in BiGG, VMH, KEGG or MetaCyc, so a group may be only a fragment of its pathway.

Urea cycle and metabolism of amino groups
1. 4-Aminobutyraldehyde:NAD+ oxidoreductase, EC 1.2.1.3
   4-Aminobutanal + H2O + Nicotinamide adenine dinucleotide phosphate → 4-Aminobutanoate + 2 H+ + Nicotinamide adenine dinucleotide phosphate - reduced  (cytosol)

Lipids
1. Acetyl CoA C acyltransferase  dodecanoyl CoA
   Acetyl-CoA + Dodecanoyl CoA n C120CoA ⇌ 3-Oxotetradecanoyl-CoA + Coenzyme A  (cytosol)
2. Acyl CoA dehydrogenase  dodecanoyl CoA
   Nicotinamide adenine dinucleotide + Dodecanoyl CoA n C120CoA ⇌ H+ + Nicotinamide adenine dinucleotide - reduced + Trans Dodec 2 enoyl CoA  (cytosol)
   Genes: WP_031434672.1

Aminosugars metabolism
1. Phosphoacetylglucosamine mutase, EC 5.4.2.3
   N-Acetyl-D-glucosamine 6-phosphate ⇌ N-Acetyl-D-glucosamine 1-phosphate  (cytosol)

Purine synthesis
1. Adenosine kinase
   Adenosine + GTP → AMP + GDP + H+  (cytosol)
   Genes: WP_031434636.1
2. Adenosine kinase
   Adenosine + DGTP → AMP + DGDP + H+  (cytosol)
   Genes: WP_031434636.1

Coenzymes and prosthetic groups
1. 4 amino 5 hydroxymethyl 2 methylpyrimidine synthetase
   5-amino-1-(5-phospho-D-ribosyl)imidazole + H2O → 4-Amino-5-hydroxymethyl-2-methylpyrimidine + Glycolaldehyde + 0.5 O2 + Phosphate  (cytosol)
   Genes: WP_031435029.1

IMP Biosynthesis
1. Phosphoribosylaminoimidazole carboxylase, EC 4.1.1.21
   5-amino-1-(5-phospho-D-ribosyl)imidazole + CO2 ⇌ 5-amino-1-(5-phospho-D-ribosyl)imidazole-4-carboxylate + H+  (cytosol)
   Genes: WP_031435655.1 and WP_031435656.1

TCA cycle
1. Pyruvate dehydrogenase (dihydrolipoamide dehydrogenase) reversible, EC 1.8.1.4
   Nicotinamide adenine dinucleotide + Dihydrolipoamide → H+ + Nicotinamide adenine dinucleotide - reduced + Lipoamide  (cytosol)
   Genes: WP_031435536.1 or WP_031435555.1
2. Oxoglutarate dehydrogenase (lipoamide), EC 1.2.4.2
   2-Oxoglutarate + H+ + Lipoamide ⇌ CO2 + S Succinyldihydrolipoamide  (cytosol)
   Genes: WP_031435538.1

Stickland Reaction
1. D-alanine transaminase, EC 2.6.1.21
   2-Oxoglutarate + D-Alanine ⇌ D-Glutamate + Pyruvate  (cytosol)
   Genes: WP_031434802.1

Glycerolipid metabolism
1. Alcohol dehydrogenase  glycerol  NADP, EC 1.1.1.72
   D-Glyceraldehyde + H+ + Nicotinamide adenine dinucleotide phosphate - reduced → Glycerol + Nicotinamide adenine dinucleotide phosphate  (cytosol)
   Genes: WP_031433387.1

Sulfur metabolism
1. Adenosine 5'-phosphosulfate reductase;, EC 1.8.4.10
   Adenosine 5'-phosphosulfate + Reduced thioredoxin → AMP + 2 H+ + Sulfite + Oxidized thioredoxin  (cytosol)
   Genes: WP_031435432.1

Transport, ABC system
1. Choline sulfate ABC transporter
   ATP [cytosol] + H2O [cytosol] + Choline sulfate [periplasm] → ADP [cytosol] + H+ [cytosol] + Phosphate [cytosol] + Choline sulfate [cytosol]

Alternate Carbon and Nitrogen source, Amines and Polyamines Metabolism
1. CHOLINE-SULFATASE-RXN, EC 3.1.6.6
   H2O + Choline sulfate → Choline + H+ + Sulfate  (cytosol)
   Genes: WP_051906674.1

Putative Transporters
1. Cyanate transport via proton symport
   Cyanate [extracellular space] + H+ [extracellular space] → Cyanate [cytosol] + H+ [cytosol]

Riboflavin metabolism
1. GTP cyclohydrolase II
   GTP + 3 H2O → Formate + 2 H+ + Diphosphate + 2 5 Diamino 6 hydroxy 4 5 phosphoribosylamino pyrimidine  (cytosol)
   Genes: WP_031432369.1 or WP_084191035.1
2. Diaminohydroxyphosphoribosylaminopyrimidine deaminase
   H+ + H2O + 2 5 Diamino 6 hydroxy 4 5 phosphoribosylamino pyrimidine → 5-Amino-6-(5'-phosphoribosylamino)uracil + Ammonium  (cytosol)

Pyrimidine catabolism
1. Dihydrouracil dehydrogenase (NADP), EC 1.3.1.2
   5,6-dihydrouracil + Nicotinamide adenine dinucleotide phosphate ⇌ H+ + Nicotinamide adenine dinucleotide phosphate - reduced + Uracil  (cytosol)
   Genes: WP_031433334.1

Methane metabolism
1. Formate dehydrogenase, EC 1.2.1.2
   Formate + Nicotinamide adenine dinucleotide → CO2 + Nicotinamide adenine dinucleotide - reduced  (cytosol)
   Genes: WP_031432951.1 and WP_031432952.1 and WP_031432953.1 and WP_031432955.1

Membrane Metabolism
1. GGLUCT2
   5 L Glutamyl L alanine → L-Alanine + 5-Oxoproline  (cytosol)

Galactose metabolism
1. Beta-glucuronidase (tryptophanyl)
   H2O + Tryptophanyl-beta-D-glucuronide → D-Glucuronate + H+ + L-Tryptophan  (cytosol)
2. Glucuronosyltransferase (tryptophanyl)
   L-Tryptophan + UDP-D-glucuronate ⇌ UDP + Tryptophanyl-beta-D-glucuronide  (cytosol)

Glyoxylate Metabolism
1. Glycolate dehydrogenase (NAD), EC 1.1.1.79
   Glyoxylate + H+ + Nicotinamide adenine dinucleotide - reduced → Glycolate + Nicotinamide adenine dinucleotide  (cytosol)
   Genes: WP_031434940.1

Glutathione metabolism
1. Glutathione hydralase (periplasmic), EC 3.4.19, 3.4.19.13
   Reduced glutathione + H2O → Cys-Gly + L-Glutamate  (cytosol)
   Genes: WP_031435361.1
2. 5-Oxoproline amidohydrolase (ATP-hydrolysing) (ir), EC 3.5.2.9
   ATP + 2 H2O + 5-Oxoproline → ADP + L-Glutamate + H+ + Phosphate  (cytosol)
   Genes: WP_031432726.1

Nitrite metabolism
1. Hydroxylamine reductase, EC 1.7.99.1
   2 H+ + Nicotinamide adenine dinucleotide - reduced + Hydroxylamine → H2O + Nicotinamide adenine dinucleotide + Ammonium  (cytosol)
   Genes: WP_031433935.1
2. NTRARz
   Nitrate + Reduced thioredoxin → H2O + Nitrite + Oxidized thioredoxin  (cytosol)
   Genes: WP_031434305.1

Butanoate metabolism
1. HCO3 equilibration reaction, EC 4.2.1.1
   CO2 + H2O ⇌ H+ + Bicarbonate  (cytosol)
   Genes: WP_031433095.1 or WP_031434386.1 or WP_051906834.1 (can also be spontaneous)

Tyrosine metabolism
1. 2-hydroxyhepta-2,4-diene-1,7-dioate isomerase
   2-Hydroxyhepta-2-4-dienedioate ⇌ 2-Oxohept-3-ene-1,7-dioate  (cytosol)
   Genes: WP_031434335.1

Citrate cycle (TCA cycle)
1. Isocitrate dehydrogenase (NAD), EC 1.1.1.41
   Isocitrate + Nicotinamide adenine dinucleotide ⇌ 2-Oxoglutarate + CO2 + Nicotinamide adenine dinucleotide - reduced  (cytosol)
   Genes: WP_031432230.1

Anaplerotic Pathway
1. Lactate dehydrogenase
   Menaquinol 8 + 2 Pyruvate + Dihydrolipoyl carrier protein LarG ⇌ 2 D-Lactate + Menaquinone 8 + Lipoyl carrier protein LarG  (cytosol)

Starch and sucrose metabolism
1. Alpha glucosidase, EC 3.2.1.20
   H2O + Maltose → 2 D-Glucose  (cytosol)
   Genes: WP_031433733.1
2. Maltose phosphorylase, EC 2.4.1.8
   Maltose + Phosphate → D-Glucose + Beta D Glucose 1 phosphate  (cytosol)

Fructose and mannose metabolism
1. Mannose 1 phosphate guanylyltransferase, EC 2.7.7.13
   GTP + H+ + D-Mannose 1-phosphate → GDP-D-mannose + Diphosphate  (cytosol)
   Genes: WP_031435530.1

Nucleotide Metabolism
1. 5-Methylcytosine aminohydrolase, EC 3.5.4.1
   H+ + H2O + 5-Methylcytosine ⇌ Ammonium + Thymine  (cytosol)
   Genes: WP_084191047.1

Polyprenyl Metabolism
1. 2C-methyl-D-erythritol 2,4 cyclodiphosphate dehydratase
   2-C-methyl-D-erythritol 2,4-cyclodiphosphate + H+ → 1-hydroxy-2-methyl-2-(E)-butenyl 4-diphosphate + H2O  (cytosol)
   Genes: WP_031432786.1

Terpenoid backbone biosynthesis
1. 2C-methyl-D-erythritol 2,4 cyclodiphosphate dehydratase
   2-C-methyl-D-erythritol 2,4-cyclodiphosphate + Nicotinamide adenine dinucleotide phosphate - reduced → 1-hydroxy-2-methyl-2-(E)-butenyl 4-diphosphate + H2O + Nicotinamide adenine dinucleotide phosphate  (cytosol)
   Genes: WP_031432786.1

Photosynthesis
1. Mehler reaction, EC 1.6.3.2
   H+ + Nicotinamide adenine dinucleotide phosphate - reduced + 0.5 O2 → H2O + Nicotinamide adenine dinucleotide phosphate  (cytosol)
   Genes: WP_031434251.1

Membrane bioenergetics
1. NADH dehydrogenase  Menaquinone 7  no proton
   H+ + Nicotinamide adenine dinucleotide - reduced + Menaquinone 7 → Nicotinamide adenine dinucleotide + Menaquinol 7  (cytosol)
   Genes: WP_031434096.1
2. Nitrate reductase
   2 H+ [cytosol] + Nitrate [cytosol] + Menaquinol 7 [cytosol] → H2O [cytosol] + Nitrite [cytosol] + 2 H+ [extracellular space] + Menaquinone 7 [cytosol]

Nicotinate and nicotinamide metabolism
1. NAPRTase, EC 2.4.2.11
   H+ + Nicotinate + 5-Phospho-alpha-D-ribose 1-diphosphate → Nicotinate D-ribonucleotide + Diphosphate  (cytosol)
   Genes: WP_031433674.1

Other
1. Ammomnium proton dissociation
   H+ + Ammonia ⇌ Ammonium  (cytosol)
   Genes: none (spontaneous)

Biomass and maintenance functions
1. Nucleoside-triphosphatase (ATP), EC 3.6.4.9
   ATP + H2O → ADP + H+ + Phosphate  (cytosol)
   Genes: WP_031432443.1 or WP_031432823.1 or WP_031433233.1
2. ATP maintenance requirement, EC 3.6.1.15, 3.6.1.3, 3.6.1.5
   ATP + H2O → ADP + H+ + Phosphate  (cytosol)
   Genes: none (spontaneous)

Nitrate Reduction Pathway
1. Nitrite Reductase (hydroxylamine forming)
   5 H+ + Nitrite + 2 Ferredoxin (reduced form 4:2) → H2O + 2 Ferredoxin (oxidized form 4:2) + Hydroxylamine  (cytosol)

Gluconeogenesis
1. Pyruvate dehydrogenase (lipoamide), EC 1.2.4.1
   H+ + Pyruvate + Lipoamide → CO2 + S-Acetyldihydrolipoamide  (cytosol)
   Genes: WP_031435273.1
2. Pyruvate dehydrogenase (dihydrolipoamide) reversible, EC 2.3.1.12
   Coenzyme A + S-Acetyldihydrolipoamide ⇌ Acetyl-CoA + Dihydrolipoamide  (cytosol)
   Genes: WP_031435272.1

Respiration
1. Polyphosphate kinase
   ATP + Diphosphate → ADP + Inorganic triphosphate  (cytosol)
   Genes: WP_031433605.1 or WP_036300248.1 or WP_051906369.1
2. Polyphosphate kinase
   ATP + Phosphate → ADP + Diphosphate  (cytosol)
   Genes: WP_031433605.1 or WP_036300248.1

Starch metabolism
1. Pullulane hydrolysis by alpha-1,6 pullulanase and ?
   399 H2O + Pullulan (n=1200 repeat units, alpha-1,4 and alph-1,6 bounds) → 400 Maltotriose  (extracellular space)
   Genes: WP_051906428.1

Nucleotides
1. Sulfate adenylyltransferase, EC 2.7.7.4
   ATP + H+ + Sulfate → Adenosine 5'-phosphosulfate + Diphosphate  (cytosol)
   Genes: (WP_031432802.1 and WP_031432803.1) or (WP_051906938.1 and WP_084191117.1)

Glycogen and sucrose metabolism
1. Sucrose phosphate synthase, EC 2.4.1.14
   D-Fructose 6-phosphate + UDPglucose → H+ + Sucrose 6-phosphate + UDP  (cytosol)
   Genes: WP_031434965.1
2. Sucrose-phosphate phosphatase, EC 3.1.3.24
   H2O + Sucrose 6-phosphate → Phosphate + Sucrose  (cytosol)
   Genes: WP_031434966.1

Alanine, aspartate and glutamate metabolism
1. Serine-pyruvate aminotransferase, EC 2.6.1.51
   Pyruvate + L-Serine ⇌ L-Alanine + Hydroxypyruvate  (cytosol)
   Genes: WP_031434945.1 or WP_031434994.1

Phosphate and sulfur
1. Sulfite reductase  NADPH2, EC 1.8.1.2
   4 H+ + 3 Nicotinamide adenine dinucleotide phosphate - reduced + Sulfite → 3 H2O + Hydrogen sulfide + 3 Nicotinamide adenine dinucleotide phosphate  (cytosol)
   Genes: WP_031435165.1 or WP_031435166.1

Lipopolysaccharide biosynthesis
1. DTDP-4-dehydrorhamnose reductase, EC 1.1.1.133
   DTDP-L-rhamnose + Nicotinamide adenine dinucleotide phosphate ⇌ DTDP-4-dehydro-6-deoxy-L-mannose + H+ + Nicotinamide adenine dinucleotide phosphate - reduced  (cytosol)
   Genes: WP_031434439.1

Cofactor and Prosthetic Group Metabolism
1. Hydrogen peroxide reductase (thioredoxin), EC 1.11.1.16
   Hydrogen peroxide + Reduced thioredoxin → 2 H2O + Oxidized thioredoxin  (cytosol)
   Genes: (WP_031432571.1 and WP_031433294.1) or (WP_031433294.1 and WP_031434299.1)

Thiamine metabolism
1. Thiaminase, EC 3.5.99.2
   H2O + Thiamin → 4-Amino-5-hydroxymethyl-2-methylpyrimidine + 4-Methyl-5-(2-hydroxyethyl)-thiazole + H+  (cytosol)

Tryptophan metabolism
1. Tryptophan transaminase, EC 2.6.1.27
   2-Oxoglutarate + L-Tryptophan ⇌ L-Glutamate + Indolepyruvate  (cytosol)
   Genes: WP_031432685.1 or WP_031433708.1

Aminosugar metabolism
1. UDP-N-acetyl-D-glucosamine 2-epimerase (Hydrolysis), EC 5.1.3.7
   H2O + UDP-N-acetyl-D-glucosamine → N-Acetyl-D-mannosamine + H+ + UDP  (cytosol)
   Genes: WP_031434436.1 or WP_031434441.1

Nucleotides and nucleic acids
1. Uricase, EC 1.7.3.3
   2 H2O + O2 + Urate → Allantoin + CO2 + Hydrogen peroxide  (cytosol)